Regulon: evm.TU.supercontig_158.7 targets
Species: Carica papaya
Database: PlantRegMap
Method: promoter motif matches that lie in conserved elements or pass the FunTFBS conservation filter

Targets with a functional binding site (FunTFBS) (29):
evm.TU.supercontig_111.11, evm.TU.supercontig_1110.1, evm.TU.supercontig_1182.1, evm.TU.supercontig_12.98, evm.TU.supercontig_157.26, evm.TU.supercontig_1938.1, evm.TU.supercontig_26.131, evm.TU.supercontig_28.134, evm.TU.supercontig_3.109, evm.TU.supercontig_3.392, evm.TU.supercontig_3.393, evm.TU.supercontig_327.9, evm.TU.supercontig_37.207, evm.TU.supercontig_464.2, evm.TU.supercontig_55.155, evm.TU.supercontig_55.84, evm.TU.supercontig_57.84, evm.TU.supercontig_6.54, evm.TU.supercontig_62.6, evm.TU.supercontig_64.91, evm.TU.supercontig_66.86, evm.TU.supercontig_70.51, evm.TU.supercontig_80.13, evm.TU.supercontig_84.45, evm.TU.supercontig_86.54,
evm.TU.supercontig_9.250, evm.TU.supercontig_97.56, evm.TU.supercontig_97.6, evm.TU.supercontig_97.7

Targets with a motif in a conserved element (210):
evm.TU.supercontig_1.222, evm.TU.supercontig_1.334, evm.TU.supercontig_1.37, evm.TU.supercontig_1.437, evm.TU.supercontig_10.124, evm.TU.supercontig_10.173, evm.TU.supercontig_100.24, evm.TU.supercontig_100.6, evm.TU.supercontig_102.24, evm.TU.supercontig_104.31, evm.TU.supercontig_106.112, evm.TU.supercontig_106.3, evm.TU.supercontig_107.31, evm.TU.supercontig_107.52, evm.TU.supercontig_107.53, evm.TU.supercontig_11.15, evm.TU.supercontig_111.16, evm.TU.supercontig_1117.2, evm.TU.supercontig_112.47, evm.TU.supercontig_112.49, evm.TU.supercontig_114.1, evm.TU.supercontig_116.38, evm.TU.supercontig_1183.1, evm.TU.supercontig_12.151, evm.TU.supercontig_12.298,
evm.TU.supercontig_1227.1, evm.TU.supercontig_124.52, evm.TU.supercontig_125.57, evm.TU.supercontig_127.39, evm.TU.supercontig_13.192, evm.TU.supercontig_130.35, evm.TU.supercontig_130.53, evm.TU.supercontig_132.21, evm.TU.supercontig_136.77, evm.TU.supercontig_139.22, evm.TU.supercontig_139.30, evm.TU.supercontig_139.51, evm.TU.supercontig_139.9, evm.TU.supercontig_14.182, evm.TU.supercontig_142.38, evm.TU.supercontig_142.54, evm.TU.supercontig_15.10, evm.TU.supercontig_15.103, evm.TU.supercontig_152.28, evm.TU.supercontig_161.41, evm.TU.supercontig_1686.2, evm.TU.supercontig_169.4, evm.TU.supercontig_17.153, evm.TU.supercontig_171.30, evm.TU.supercontig_175.20,
evm.TU.supercontig_175.6, evm.TU.supercontig_179.18, evm.TU.supercontig_18.130, evm.TU.supercontig_18.17, evm.TU.supercontig_18.176, evm.TU.supercontig_1815.2, evm.TU.supercontig_183.28, evm.TU.supercontig_187.7, evm.TU.supercontig_19.105, evm.TU.supercontig_19.135, evm.TU.supercontig_19.221, evm.TU.supercontig_19.242, evm.TU.supercontig_19.255, evm.TU.supercontig_19.262, evm.TU.supercontig_19.267, evm.TU.supercontig_19.40, evm.TU.supercontig_190.3, evm.TU.supercontig_190.6, evm.TU.supercontig_194.13, evm.TU.supercontig_195.32, evm.TU.supercontig_199.11, evm.TU.supercontig_2.231, evm.TU.supercontig_2.352, evm.TU.supercontig_2.354, evm.TU.supercontig_2.368,
evm.TU.supercontig_2.382, evm.TU.supercontig_2.432, evm.TU.supercontig_20.183, evm.TU.supercontig_20.64, evm.TU.supercontig_200.2, evm.TU.supercontig_202.5, evm.TU.supercontig_209.37, evm.TU.supercontig_21.100, evm.TU.supercontig_21.159, evm.TU.supercontig_211.22, evm.TU.supercontig_211.27, evm.TU.supercontig_211.8, evm.TU.supercontig_215.4, evm.TU.supercontig_229.5, evm.TU.supercontig_23.100, evm.TU.supercontig_244.11, evm.TU.supercontig_244.8, evm.TU.supercontig_25.141, evm.TU.supercontig_25.69, evm.TU.supercontig_26.148, evm.TU.supercontig_26.218, evm.TU.supercontig_26.315, evm.TU.supercontig_26.48, evm.TU.supercontig_26.98, evm.TU.supercontig_28.111,
evm.TU.supercontig_28.114, evm.TU.supercontig_282.14, evm.TU.supercontig_29.133, evm.TU.supercontig_29.82, evm.TU.supercontig_3.152, evm.TU.supercontig_3.203, evm.TU.supercontig_3.238, evm.TU.supercontig_3.487, evm.TU.supercontig_314.6, evm.TU.supercontig_35.12, evm.TU.supercontig_36.150, evm.TU.supercontig_36.89, evm.TU.supercontig_365.4, evm.TU.supercontig_37.170, evm.TU.supercontig_37.28, evm.TU.supercontig_37.97, evm.TU.supercontig_39.63, evm.TU.supercontig_390.2, evm.TU.supercontig_4.106, evm.TU.supercontig_4.114, evm.TU.supercontig_4.200, evm.TU.supercontig_40.64, evm.TU.supercontig_42.88, evm.TU.supercontig_42.94, evm.TU.supercontig_44.108,
evm.TU.supercontig_44.29, evm.TU.supercontig_44.85, evm.TU.supercontig_45.60, evm.TU.supercontig_46.189, evm.TU.supercontig_47.43, evm.TU.supercontig_47.58, evm.TU.supercontig_485.1, evm.TU.supercontig_49.39, evm.TU.supercontig_5.247, evm.TU.supercontig_5.272, evm.TU.supercontig_5.45, evm.TU.supercontig_5.51, evm.TU.supercontig_50.34, evm.TU.supercontig_52.112, evm.TU.supercontig_52.115, evm.TU.supercontig_52.136, evm.TU.supercontig_52.138, evm.TU.supercontig_53.54, evm.TU.supercontig_53.6, evm.TU.supercontig_53.65, evm.TU.supercontig_53.66, evm.TU.supercontig_530.5, evm.TU.supercontig_55.59, evm.TU.supercontig_557.2, evm.TU.supercontig_56.114,
evm.TU.supercontig_56.51, evm.TU.supercontig_57.21, evm.TU.supercontig_58.130, evm.TU.supercontig_58.131, evm.TU.supercontig_58.133, evm.TU.supercontig_58.37, evm.TU.supercontig_59.40, evm.TU.supercontig_6.231, evm.TU.supercontig_62.11, evm.TU.supercontig_62.140, evm.TU.supercontig_62.144, evm.TU.supercontig_62.87, evm.TU.supercontig_64.100, evm.TU.supercontig_64.115, evm.TU.supercontig_64.51, evm.TU.supercontig_65.109, evm.TU.supercontig_65.125, evm.TU.supercontig_65.140, evm.TU.supercontig_65.72, evm.TU.supercontig_66.35, evm.TU.supercontig_66.88, evm.TU.supercontig_672.4, evm.TU.supercontig_686.1, evm.TU.supercontig_688.2, evm.TU.supercontig_69.15,
evm.TU.supercontig_693.1, evm.TU.supercontig_7.117, evm.TU.supercontig_7.126, evm.TU.supercontig_7.207, evm.TU.supercontig_7.240, evm.TU.supercontig_70.108, evm.TU.supercontig_70.120, evm.TU.supercontig_70.6, evm.TU.supercontig_72.23, evm.TU.supercontig_73.40, evm.TU.supercontig_74.90, evm.TU.supercontig_75.68, evm.TU.supercontig_75.87, evm.TU.supercontig_752.2, evm.TU.supercontig_77.61, evm.TU.supercontig_8.100, evm.TU.supercontig_8.268, evm.TU.supercontig_80.113, evm.TU.supercontig_81.100, evm.TU.supercontig_81.106, evm.TU.supercontig_81.131, evm.TU.supercontig_81.153, evm.TU.supercontig_81.97, evm.TU.supercontig_81.98, evm.TU.supercontig_83.75,
evm.TU.supercontig_84.34, evm.TU.supercontig_882.3, evm.TU.supercontig_89.8, evm.TU.supercontig_9.171, evm.TU.supercontig_9.298, evm.TU.supercontig_92.29, evm.TU.supercontig_92.30, evm.TU.supercontig_92.47, evm.TU.supercontig_92.57, evm.TU.supercontig_96.64
